MapMan bin: Protein modification > phosphorylation > TKL protein kinase superfamily > protein kinase (LRR-XIV)
Species: Chenopodium quinoa
Database: MapMan bin assignment (PLAZA 5.0)
Identifier: 18.4.1.14
Parent bin: Protein modification > phosphorylation > TKL protein kinase superfamily

Genes assigned to this bin (1):
- LOC110698463 (probable LRR receptor-like serine/threonine-protein kinase At2g16250)
